A KEGG organism pathway
Organism: Streptomyces buecherae (Prokaryotes > Bacteria > Actinomycetota > Streptomyces)
Projected from a reference pathway through KEGG orthologs, so not all of it need apply to this organism.

[Reactions]
  L-Glutamate => gamma-L-Glutamyl-L-cysteine. ATP + L-Glutamate + L-Cysteine <=> ADP + Orthophosphate + gamma-L-Glutamyl-L-cysteine (R00894, EC 6.3.2.2). Catalysed by glutamate---cysteine ligase: egtA (H7H31_32645); glutamate---cysteine ligase / carboxylate-amine ligase: H7H31_06735, H7H31_15055.
  5-Oxoproline => L-Glutamate. ATP + 5-Oxoproline + 2 H2O <=> ADP + Orthophosphate + L-Glutamate (R00251, EC 3.5.2.9). Catalysed by 5-oxoprolinase (ATP-hydrolysing): H7H31_02200; 5-oxoprolinase (ATP-hydrolysing) subunit A: H7H31_02175.
  Glutathione => Glutathione disulfide. Hydrogen peroxide + 2 Glutathione <=> Glutathione disulfide + 2 H2O (R00274, EC 1.11.1.9). Catalysed by glutathione peroxidase: H7H31_31595.
  Glutathione => Cys-Gly + L-Glutamate. Glutathione + H2O <=> Cys-Gly + L-Glutamate (R00494, EC 3.4.19.13). Catalysed by gamma-glutamyltranspeptidase / glutathione hydrolase: H7H31_05540, H7H31_05575.
  Cys-Gly => Glycine + L-Cysteine. Cys-Gly + H2O <=> L-Cysteine + Glycine (R00899, EC 3.4.11.1, 3.4.11.2). Catalysed by leucyl aminopeptidase: H7H31_26630; aminopeptidase N: pepN (H7H31_24275), pepN (H7H31_24305), pepN (H7H31_27520).
  Glutathione + L-Amino acid => (5-L-Glutamyl)-L-amino acid + Cys-Gly. Glutathione + L-Amino acid <=> Cys-Gly + (5-L-Glutamyl)-L-amino acid (R01262, EC 2.3.2.2). Catalysed by gamma-glutamyltranspeptidase / glutathione hydrolase: H7H31_05540, H7H31_05575.
  R-S-Glutathione => R-S-Cysteinylglycine + L-Glutamate. R-S-Glutathione + H2O <=> R-S-Cysteinylglycine + L-Glutamate (R03916, EC 2.3.2.2). Catalysed by gamma-glutamyltranspeptidase / glutathione hydrolase: H7H31_05540, H7H31_05575.
  R-S-Cysteinylglycine => S-Substituted L-cysteine + Glycine. R-S-Cysteinylglycine + H2O <=> S-Substituted L-cysteine + Glycine (R04951, EC 3.4.11.1, 3.4.11.2). Catalysed by leucyl aminopeptidase: H7H31_26630; aminopeptidase N: pepN.
  NADP+ => NADPH. Isocitrate + NADP+ <=> 2-Oxoglutarate + CO2 + NADPH + H+ (R00267, EC 1.1.1.42). Catalysed by isocitrate dehydrogenase: H7H31_04565.
  NADP+ => NADPH. 6-Phospho-D-gluconate + NADP+ <=> D-Ribulose 5-phosphate + CO2 + NADPH + H+ (R01528, EC 1.1.1.44). Catalysed by 6-phosphogluconate dehydrogenase: gnd (H7H31_16265).
  NADP+ => NADPH. beta-D-Glucose 6-phosphate + NADP+ <=> D-Glucono-1,5-lactone 6-phosphate + NADPH + H+ (R02736, EC 1.1.1.363, 1.1.1.49). Catalysed by glucose-6-phosphate 1-dehydrogenase: H7H31_27800.
  L-Ornithine => Putrescine. L-Ornithine <=> Putrescine + CO2 (R00670, EC 4.1.1.17). Catalysed by ornithine decarboxylase: H7H31_18110.
  Putrescine => Spermidine. S-Adenosylmethioninamine + Putrescine <=> 5'-Methylthioadenosine + Spermidine (R01920, EC 2.5.1.16). Catalysed by spermidine synthase: H7H31_14845.
  Cadaverine => Aminopropylcadaverine. S-Adenosylmethioninamine + Cadaverine <=> 5'-Methylthioadenosine + Aminopropylcadaverine (R08359, EC 2.5.1.16). Catalysed by spermidine synthase: H7H31_14845.

This pathway is Glutathione metabolism - Streptomyces buecherae.
KEGG pathway sby00480
Class: Metabolism > Metabolism of other amino acids
